Organism: Beta vulgaris subsp. vulgaris
Source: MapMan bin assignment (MapMan store resource 534)

Genes assigned to this bin (1):
- bv_001490_yywz

MapMan bin: Nutrient uptake > transition metal homeostasis > regulation > regulatory protein (SPL7) of copper homeostasis
Identifier: 25.4.2.1
Parent bin: Nutrient uptake > transition metal homeostasis > regulation
